Protein homeostasis > ubiquitin-proteasome system > 26S proteasome > 19S regulatory particle > base subcomplex > regulatory component RPT5
Marchantia polymorpha, MapMan bin assignment (MapMan store resource 538)

Identifier: 19.2.5.2.1.5
Parent bin: Protein homeostasis > ubiquitin-proteasome system > 26S proteasome > 19S regulatory particle > base subcomplex

Genes assigned to this bin (1):
- mapoly0085s0078
